Coenzyme F0 biosynthesis in Streptomyces solincola

Class: Cofactor biosynthesis. Proteins placed by automatic annotation (unreviewed entries).

Member: 5-amino-6-(D-ribitylamino)uracil--L-tyrosine 4-hydroxyphenyl transferase (EC 2.5.1.147); 7,8-didemethyl-8-hydroxy-5-deazariboflavin synthase (EC 4.3.1.32). Genes: fbiC (C6N75_09030, A0A2S9PYN3)
  5-amino-6-(D-ribitylamino)uracil + L-tyrosine + S-adenosyl-L-methionine = 5-amino-5-(4-hydroxybenzyl)-6-(D-ribitylimino)-5,6-dihydrouracil + 2-iminoacetate + 5'-deoxyadenosine + L-methionine + H(+) [RHEA:55200]
  5-amino-5-(4-hydroxybenzyl)-6-(D-ribitylimino)-5,6-dihydrouracil + S-adenosyl-L-methionine = 7,8-didemethyl-8-hydroxy-5-deazariboflavin + 5'-deoxyadenosine + L-methionine + NH4(+) + H(+) [RHEA:55204]
